Peptidoglycan biosynthesis in Limimonas halophila

Class: Cell wall biogenesis. Proteins placed by automatic annotation (unreviewed entries).

Member: D-alanine--D-alanine ligase (EC 6.3.2.4). Genes: ddl (SAMN05216241_11219, A0A1G7U4V0)
  2 D-alanine + ATP = D-alanyl-D-alanine + ADP + phosphate + H(+) [RHEA:11224]
Member: UDP-N-acetylmuramate dehydrogenase (EC 1.3.1.98). Genes: murB (SAMN05216241_11220, A0A1G7U5F8)
  UDP-N-acetyl-alpha-D-muramate + NADP(+) = UDP-N-acetyl-3-O-(1-carboxyvinyl)-alpha-D-glucosamine + NADPH + H(+) [RHEA:12248]
Member: UDP-N-acetylmuramoyl-L-alanine--D-glutamate ligase (EC 6.3.2.9). Genes: murD (SAMN05216241_11224, A0A1G7U5W2)
  UDP-N-acetyl-alpha-D-muramoyl-L-alanine + D-glutamate + ATP = UDP-N-acetyl-alpha-D-muramoyl-L-alanyl-D-glutamate + ADP + phosphate + H(+) [RHEA:16429]
Member: UDP-N-acetylglucosamine 1-carboxyvinyltransferase (EC 2.5.1.7). Genes: murA (SAMN05216241_10452, A0A1G7QN12)
  phosphoenolpyruvate + UDP-N-acetyl-alpha-D-glucosamine = UDP-N-acetyl-3-O-(1-carboxyvinyl)-alpha-D-glucosamine + phosphate [RHEA:18681]
Member: UDP-N-acetylmuramate--L-alanine ligase (EC 6.3.2.8). Genes: murC (SAMN05216241_11221, A0A1G7U521)
  UDP-N-acetyl-alpha-D-muramate + L-alanine + ATP = UDP-N-acetyl-alpha-D-muramoyl-L-alanine + ADP + phosphate + H(+) [RHEA:23372]
Member: UDP-N-acetylmuramoyl-L-alanyl-D-glutamate--2,6-diaminopimelate ligase (EC 6.3.2.13). Genes: murE (SAMN05216241_11227, A0A1G7U763)
  UDP-N-acetyl-alpha-D-muramoyl-L-alanyl-D-glutamate + meso-2,6-diaminopimelate + ATP = UDP-N-acetyl-alpha-D-muramoyl-L-alanyl-gamma-D-glutamyl-meso-2,6-diaminopimelate + ADP + phosphate + H(+) [RHEA:23676]
Member: peptidoglycan glycosyltransferase (EC 2.4.99.28). Genes: mrdB (SAMN05216241_10180, A0A1G7L1T2), SAMN05216241_101398 (A0A1G7LXW7), SAMN05216241_10889 (A0A1G7T550)
  [GlcNAc-(1->4)-Mur2Ac(oyl-L-Ala-gamma-D-Glu-L-Lys-D-Ala-D-Ala)](n)-di-trans,octa-cis-undecaprenyl diphosphate + beta-D-GlcNAc-(1->4)-Mur2Ac(oyl-L-Ala-gamma-D-Glu-L-Lys-D-Ala-D-Ala)-di-trans,octa-cis-undecaprenyl diphosphate = [GlcNAc-(1->4)-Mur2Ac(oyl-L-Ala-gamma-D-Glu-L-Lys-D-Ala-D-Ala)](n+1)-di-trans,octa-cis-undecaprenyl diphosphate + di-trans,octa-cis-undecaprenyl diphosphate + H(+) [RHEA:23708]
Member: UDP-N-acetylmuramoyl-tripeptide--D-alanyl-D-alanine ligase (EC 6.3.2.10). Genes: murF (SAMN05216241_11226, A0A1G7U6G8)
  D-alanyl-D-alanine + UDP-N-acetyl-alpha-D-muramoyl-L-alanyl-gamma-D-glutamyl-meso-2,6-diaminopimelate + ATP = UDP-N-acetyl-alpha-D-muramoyl-L-alanyl-gamma-D-glutamyl-meso-2,6-diaminopimeloyl-D-alanyl-D-alanine + ADP + phosphate + H(+) [RHEA:28374]
Member: phospho-N-acetylmuramoyl-pentapeptide-transferase (EC 2.7.8.13). Genes: mraY (SAMN05216241_11225, A0A1G7U5J8)
  UDP-N-acetyl-alpha-D-muramoyl-L-alanyl-gamma-D-glutamyl-meso-2,6-diaminopimeloyl-D-alanyl-D-alanine + di-trans,octa-cis-undecaprenyl phosphate = di-trans,octa-cis-undecaprenyl diphospho-N-acetyl-alpha-D-muramoyl-L-alanyl-D-glutamyl-meso-2,6-diaminopimeloyl-D-alanyl-D-alanine + UMP [RHEA:28386]
Member: undecaprenyldiphospho-muramoylpentapeptide beta-N-acetylglucosaminyltransferase (EC 2.4.1.227). Genes: murG (SAMN05216241_11222, A0A1G7U5N6)
  di-trans,octa-cis-undecaprenyl diphospho-N-acetyl-alpha-D-muramoyl-L-alanyl-D-glutamyl-meso-2,6-diaminopimeloyl-D-alanyl-D-alanine + UDP-N-acetyl-alpha-D-glucosamine = di-trans,octa-cis-undecaprenyl diphospho-[N-acetyl-alpha-D-glucosaminyl-(1->4)]-N-acetyl-alpha-D-muramoyl-L-alanyl-D-glutamyl-meso-2,6-diaminopimeloyl-D-alanyl-D-alanine + UDP + H(+) [RHEA:31227]
Other members. Genes: SAMN05216241_102206 (A0A1G7NKC0), SAMN05216241_102429 (A0A1G7P6I8), murJ (SAMN05216241_106138, A0A1G7S6B1), SAMN05216241_10785 (A0A1G7SNI6)
